Glutathione biosynthesis in Lampropedia aestuarii

Class: Sulfur metabolism. Proteins placed by automatic annotation (unreviewed entries).

Sub-pathway: glutathione from L-cysteine and L-glutamate
Step 2 of 2: glutathione synthase (EC 6.3.2.3). Genes: gshB (E8K88_04950, A0A4S5BXX6)
  gamma-L-glutamyl-L-cysteine + glycine + ATP = glutathione + ADP + phosphate + H(+) [RHEA:13557]
